One subsystem of AGORA2 Parabacteroides goldsteinii CL02T12C30, a genome-scale metabolic model of Parabacteroides goldsteinii CL02T12C30, version 2.01: 6 reactions.
Reactions are grouped by the subsystem they have in other AGORA2 strains.

1. R-6-Hydroxywarfarin Glucuronate diffusion extracellular to periplasm
   R-6-Hydroxywarfarin Glucuronate [extracellular] ⇌ R-6-Hydroxywarfarin Glucuronate [periplasm]

2. R-6-Hydroxywarfarin diffusion extracellular to periplasm
   R-6-Hydroxywarfarin [extracellular] ⇌ R-6-Hydroxywarfarin [periplasm]

3. R-7-Hydroxy Warfarin Glucuronate diffusion extracellular to periplasm
   R-7-Hydroxy Warfarin Glucuronate [extracellular] ⇌ R-7-Hydroxy Warfarin Glucuronate [periplasm]

4. R-7-Hydroxywarfarin diffusion extracellular to periplasm
   R-7-Hydroxywarfarin [extracellular] ⇌ R-7-Hydroxywarfarin [periplasm]

5. R-8-Hydroxywarfarin Glucuronate diffusion extracellular to periplasm
   R-8-Hydroxywarfarin Glucuronate [extracellular] ⇌ R-8-Hydroxywarfarin Glucuronate [periplasm]

6. R-8-Hydroxywarfarin diffusion extracellular to periplasm
   R-8-Hydroxywarfarin [extracellular] ⇌ R-8-Hydroxywarfarin [periplasm]

Subsystem: Transport